Organism: Salinivirga cyanobacteriivorans. Proteins placed by automatic annotation (unreviewed entries).

Sub-pathway: (S)-dihydroorotate from bicarbonate
Step 2 of 3: aspartate carbamoyltransferase (EC 2.1.3.2). Genes: pyrB (L21SP5_03001, A0A0S2I314)
  carbamoyl phosphate + L-aspartate = N-carbamoyl-L-aspartate + phosphate + H(+) [RHEA:20013]

Sub-pathway: orotate from (S)-dihydroorotate (quinone route)
Step 1 of 1: dihydroorotate dehydrogenase (quinone) (EC 1.3.5.2). Genes: pyrD_1 (L21SP5_00014, A0A0S2HUE3)
  (S)-dihydroorotate + a quinone = orotate + a quinol [RHEA:30187]

Sub-pathway: UMP from orotate
Step 1 of 2: orotate phosphoribosyltransferase (EC 2.4.2.10). Genes: pyrE (L21SP5_02523, A0A0S2I194)
  orotidine 5'-phosphate + diphosphate = orotate + 5-phospho-alpha-D-ribose 1-diphosphate [RHEA:10380]
Step 2 of 2: orotidine-5'-phosphate decarboxylase (EC 4.1.1.23). Genes: pyrF (L21SP5_02271, A0A0S2I0T4)
  orotidine 5'-phosphate + H(+) = UMP + CO2 [RHEA:11596]

Not placed at a step:
Member: dihydrouracil dehydrogenase (NAD(+)) (EC 1.3.1.1). Genes: pyrDA_1 (L21SP5_01040, A0A0S2HXA5)
  5,6-dihydrouracil + NAD(+) = uracil + NADH + H(+) [RHEA:20189]
  5,6-dihydrothymine + NAD(+) = thymine + NADH + H(+) [RHEA:28791]
Other members. Genes: pyrD_2 (L21SP5_00505, A0A0S2HW17), preA (L21SP5_00918, A0A0S2HWX3), pyrDA_2 (L21SP5_02712, A0A0S2I263)

Pathway: UMP biosynthesis via de novo pathway (pyrimidine metabolism) in Salinivirga cyanobacteriivorans.
